Valine, leucine and isoleucine biosynthesis - Klebsiella pasteurii
KEGG pathway kpas00290
Organism: Klebsiella pasteurii (Prokaryotes > Bacteria > Enterobacteria > Klebsiella)
Derived from the reference map by orthology, which does not show that the pathway is active here.
Class: Metabolism > Amino acid metabolism

[Valine/isoleucine biosynthesis, pyruvate => valine / 2-oxobutanoate => isoleucine (module M00019, complete in this genome)]
1. Pyruvate => (S)-2-Acetolactate. (S)-2-Acetolactate + CO2 <=> 2 Pyruvate (R00226, EC 2.2.1.6). Catalysed by acetolactate synthase I/II/III large subunit: LUW96_02515, ilvB (LUW96_06345), ilvG (LUW96_07420), ilvI (LUW96_11140), alsS (LUW96_23165); acetolactate synthase I/III small subunit: ilvN (LUW96_06340), ilvN (LUW96_11145); acetolactate synthase II small subunit: ilvM (LUW96_07425).
2. (S)-2-Acetolactate <=> 3-Hydroxy-3-methyl-2-oxobutanoic acid (R05071, EC 1.1.1.86). Catalysed by ketol-acid reductoisomerase: ilvC (LUW96_07450).
3. 3-Hydroxy-3-methyl-2-oxobutanoic acid <=> (R)-2,3-Dihydroxy-3-methylbutanoate. (R)-2,3-Dihydroxy-3-methylbutanoate + NADP+ <=> 3-Hydroxy-3-methyl-2-oxobutanoic acid + NADPH + H+ (R04440, EC 1.1.1.86). Catalysed by ketol-acid reductoisomerase: ilvC.
Alternative to steps 2-3: (S)-2-Acetolactate => (R)-2,3-Dihydroxy-3-methylbutanoate. (R)-2,3-Dihydroxy-3-methylbutanoate + NADP+ <=> (S)-2-Acetolactate + NADPH + H+ (R04439, EC 1.1.1.86). Catalysed by ketol-acid reductoisomerase: ilvC.
4. (R)-2,3-Dihydroxy-3-methylbutanoate => 3-Methyl-2-oxobutanoic acid. (R)-2,3-Dihydroxy-3-methylbutanoate <=> 3-Methyl-2-oxobutanoic acid + H2O (R04441, EC 4.2.1.9). Catalysed by dihydroxy-acid dehydratase: ilvD (LUW96_07435).
5. 3-Methyl-2-oxobutanoic acid => L-Valine. L-Valine + 2-Oxoglutarate <=> 3-Methyl-2-oxobutanoic acid + L-Glutamate (R01214, EC 2.6.1.42). Catalysed by branched-chain amino acid aminotransferase: LUW96_07430.
6. New starting compound: 2-Oxobutanoate => (S)-2-Aceto-2-hydroxybutanoate. Pyruvate + 2-Oxobutanoate <=> (S)-2-Aceto-2-hydroxybutanoate + CO2 (R08648, EC 2.2.1.6). Catalysed by acetolactate synthase I/II/III large subunit: LUW96_02515, ilvB, ilvG, ilvI, alsS; acetolactate synthase I/III small subunit: ilvN; acetolactate synthase II small subunit: ilvM.
7. (S)-2-Aceto-2-hydroxybutanoate <=> (R)-3-Hydroxy-3-methyl-2-oxopentanoate (R05069, EC 1.1.1.86). Catalysed by ketol-acid reductoisomerase: ilvC.
8. (R)-3-Hydroxy-3-methyl-2-oxopentanoate <=> (R)-2,3-Dihydroxy-3-methylpentanoate. (R)-2,3-Dihydroxy-3-methylpentanoate + NADP+ <=> (R)-3-Hydroxy-3-methyl-2-oxopentanoate + NADPH + H+ (R05068, EC 1.1.1.86). Catalysed by ketol-acid reductoisomerase: ilvC.
9. (R)-2,3-Dihydroxy-3-methylpentanoate => (S)-3-Methyl-2-oxopentanoic acid. (R)-2,3-Dihydroxy-3-methylpentanoate <=> (S)-3-Methyl-2-oxopentanoic acid + H2O (R05070, EC 4.2.1.9). Catalysed by dihydroxy-acid dehydratase: ilvD.
10. (S)-3-Methyl-2-oxopentanoic acid => L-Isoleucine. L-Isoleucine + 2-Oxoglutarate <=> (S)-3-Methyl-2-oxopentanoic acid + L-Glutamate (R02199, EC 2.6.1.42). Catalysed by branched-chain amino acid aminotransferase: LUW96_07430.

[Leucine biosynthesis, 2-oxoisovalerate => 2-oxoisocaproate (module M00432, complete in this genome)]
1. 3-Methyl-2-oxobutanoic acid + Acetyl-CoA => alpha-Isopropylmalate. alpha-Isopropylmalate + CoA <=> Acetyl-CoA + 3-Methyl-2-oxobutanoic acid + H2O (R01213, EC 2.3.3.13). Catalysed by 2-isopropylmalate synthase: leuA (LUW96_00575), leuA (LUW96_11130).
2. alpha-Isopropylmalate <=> (2R,3S)-3-Isopropylmalate. alpha-Isopropylmalate <=> 2-Isopropylmaleate + H2O (R03968, EC 4.2.1.33). Catalysed by 3-isopropylmalate/(R)-2-methylmalate dehydratase large subunit: leuC (LUW96_11120); 3-isopropylmalate/(R)-2-methylmalate dehydratase small subunit: leuD (LUW96_11115). Then: (2R,3S)-3-Isopropylmalate <=> 2-Isopropylmaleate + H2O (R04001, EC 4.2.1.33). Catalysed by 3-isopropylmalate/(R)-2-methylmalate dehydratase large subunit: leuC; 3-isopropylmalate/(R)-2-methylmalate dehydratase small subunit: leuD.
3. (2R,3S)-3-Isopropylmalate => 4-Methyl-2-oxopentanoate. (2R,3S)-3-Isopropylmalate + NAD+ <=> (2S)-2-Isopropyl-3-oxosuccinate + NADH + H+ (R04426, EC 1.1.1.85). Catalysed by 3-isopropylmalate dehydrogenase: leuB (LUW96_11125). Then: 4-Methyl-2-oxopentanoate + CO2 <=> (2S)-2-Isopropyl-3-oxosuccinate (R01652). Non-enzymatic.

[Isoleucine biosynthesis, pyruvate => 2-oxobutanoate (module M00535, partly present)]
1. Pyruvate => (R)-2-Methylmalate. Reaction R07399. No gene is listed for this step.
2. (R)-2-Methylmalate => 2-Methylmaleate. (R)-2-Methylmalate <=> 2-Methylmaleate + H2O (R03896, EC 4.2.1.35). Catalysed by 3-isopropylmalate/(R)-2-methylmalate dehydratase large subunit: leuC; 3-isopropylmalate/(R)-2-methylmalate dehydratase small subunit: leuD.
3. 2-Methylmaleate => D-erythro-3-Methylmalate. 2-Methylmaleate + H2O <=> D-erythro-3-Methylmalate (R03898, EC 4.2.1.35). Catalysed by 3-isopropylmalate/(R)-2-methylmalate dehydratase large subunit: leuC; 3-isopropylmalate/(R)-2-methylmalate dehydratase small subunit: leuD.
4. D-erythro-3-Methylmalate => 2-Oxobutanoate. 2-Oxobutanoate + CO2 + NADH + H+ <=> D-erythro-3-Methylmalate + NAD+ (R00994, EC 1.1.1.85). Catalysed by 3-isopropylmalate dehydrogenase: leuB.

[Further reactions]
L-Threonine => 2-Oxobutanoate. L-Threonine <=> 2-Oxobutanoate + Ammonia (R00996, EC 4.3.1.19). Catalysed by threonine dehydratase: ilvA (LUW96_07440).
3-Methyl-2-oxobutanoic acid <=> L-Valine. L-Valine + Pyruvate <=> 3-Methyl-2-oxobutanoic acid + L-Alanine (R01215, EC 2.6.1.66). Catalysed by valine--pyruvate aminotransferase: avtA (LUW96_05595); alanine-synthesizing transaminase: alaA (LUW96_27040).
L-Leucine <=> 4-Methyl-2-oxopentanoate. L-Leucine + 2-Oxoglutarate <=> 4-Methyl-2-oxopentanoate + L-Glutamate (R01090, EC 2.6.1.42). Catalysed by branched-chain amino acid aminotransferase: LUW96_07430.

[Modules complete in this genome]
Valine/isoleucine biosynthesis, pyruvate => valine / 2-oxobutanoate => isoleucine (M00019)
Isoleucine biosynthesis, threonine => 2-oxobutanoate => isoleucine (M00570)
Leucine biosynthesis, 2-oxoisovalerate => 2-oxoisocaproate (M00432)
